A KEGG organism pathway
Organism: Fenollaria massiliensis (Prokaryotes > Bacteria > Clostridia > Fenollaria)
Derived from the reference map by orthology, which does not show that the pathway is active here.
Only part of this genome's gene assignments is listed here.

Reactions
L-Arginine => Agmatine. L-Arginine <=> Agmatine + CO2 (R00566, EC 4.1.1.19). Catalysed by arginine decarboxylase: M1R53_06215.
Putrescine => N-Acetylputrescine. Acetyl-CoA + Putrescine <=> CoA + N-Acetylputrescine (R01154, EC 2.3.1.57). Catalysed by diamine N-acetyltransferase: M1R53_02145.

This pathway is Arginine and proline metabolism - Fenollaria massiliensis.
KEGG pathway fms00330
Class: Metabolism > Amino acid metabolism
